Organism: Triticum dicoccoides
Source: MapMan bin assignment (PLAZA 5.0)

Genes assigned to this bin (52):
LOC119280882 LOC119297577 LOC119302171 LOC119305820 LOC119312869 LOC119348703 LOC119359258 TRIDC1AG002550 TRIDC1AG002560 TRIDC1AG002960 TRIDC1AG002980 TRIDC1AG003000 TRIDC1AG012330 TRIDC1AG061980 TRIDC1BG003410 TRIDC1BG003600 TRIDC1BG003610 TRIDC1BG003630 TRIDC1BG003650 TRIDC1BG003660 TRIDC1BG003790 TRIDC1BG003800 TRIDC1BG071090 TRIDC2AG019850 TRIDC2AG019860
TRIDC2AG019870 TRIDC2BG023870 TRIDC3AG010680 TRIDC3AG010690 TRIDC3BG014490 TRIDC3BG014500 TRIDC3BG014510 TRIDC3BG014520 TRIDC3BG014540 TRIDC5AG067900 TRIDC5BG073170 TRIDC6AG008680 TRIDC6AG008690 TRIDC6BG012990 TRIDC6BG013000 TRIDC6BG013010 TRIDC7AG012770 TRIDC7AG020530 TRIDC7AG020540 TRIDC7AG020570 TRIDC7AG020580 TRIDC7AG029130 TRIDC7BG001000 TRIDC7BG010530 TRIDC7BG010550
TRIDC7BG010560 TRIDC7BG019690

MapMan bin: Protein homeostasis > proteolysis > protease inhibitor activities > PR6 protease inhibitor
Identifier: 19.4.6.4
Parent bin: Protein homeostasis > proteolysis > protease inhibitor activities
